A KEGG organism pathway
Organism: Streptococcus acidominimus (Prokaryotes > Bacteria > Bacilli > Streptococcus)
Projected from a reference pathway through KEGG orthologs, so not all of it need apply to this organism.

[Reaction sequence 1 (genes listed for only part of it)]
Step 1: GTP => Formamidopyrimidine nucleoside triphosphate. GTP + H2O <=> Formamidopyrimidine nucleoside triphosphate (R00428, EC 3.5.4.16). Catalysed by GTP cyclohydrolase IA: folE (SAME_01388).
Step 2: Formamidopyrimidine nucleoside triphosphate => 2,5-Diaminopyrimidine nucleoside triphosphate. Formamidopyrimidine nucleoside triphosphate + H2O <=> 2,5-Diaminopyrimidine nucleoside triphosphate + Formate (R05046, EC 3.5.4.16). Catalysed by GTP cyclohydrolase IA: folE.
Step 3: 2,5-Diaminopyrimidine nucleoside triphosphate <=> 2,5-Diamino-6-(5'-triphosphoryl-3',4'-trihydroxy-2'-oxopentyl)-amino-4-oxopyrimidine (R05048, EC 3.5.4.16). Catalysed by GTP cyclohydrolase IA: folE.
Step 4: 2,5-Diamino-6-(5'-triphosphoryl-3',4'-trihydroxy-2'-oxopentyl)-amino-4-oxopyrimidine => 7,8-Dihydroneopterin 3'-triphosphate. 7,8-Dihydroneopterin 3'-triphosphate + H2O <=> 2,5-Diamino-6-(5'-triphosphoryl-3',4'-trihydroxy-2'-oxopentyl)-amino-4-oxopyrimidine (R04639, EC 3.5.4.16). Catalysed by GTP cyclohydrolase IA: folE.
Step 5: 7,8-Dihydroneopterin 3'-triphosphate => Dihydroneopterin phosphate. Reaction R04638. No gene is listed for this step.
Step 6: Dihydroneopterin phosphate => 7,8-Dihydroneopterin. Reaction R04621. No gene is listed for this step.
Step 7: 7,8-Dihydroneopterin => 6-(Hydroxymethyl)-7,8-dihydropterin. 7,8-Dihydroneopterin <=> Glycolaldehyde + 6-(Hydroxymethyl)-7,8-dihydropterin (R03504, EC 4.1.2.25). Catalysed by 7,8-dihydroneopterin aldolase/epimerase/oxygenase: folB (SAME_01386).
Step 8: 6-(Hydroxymethyl)-7,8-dihydropterin => 6-Hydroxymethyl-7,8-dihydropterin diphosphate. ATP + 6-(Hydroxymethyl)-7,8-dihydropterin <=> AMP + 6-Hydroxymethyl-7,8-dihydropterin diphosphate (R03503, EC 2.7.6.3). Catalysed by 2-amino-4-hydroxy-6-hydroxymethyldihydropteridine diphosphokinase: folK (SAME_01385).
Step 9: From the product of step 7: 6-(Hydroxymethyl)-7,8-dihydropterin => Dihydropteroate. 6-(Hydroxymethyl)-7,8-dihydropterin + 4-Aminobenzoate <=> Dihydropteroate + H2O (R03066, EC 2.5.1.15). Catalysed by dihydropteroate synthase: folP (SAME_01387).
Step 10: From the product of step 8: 6-Hydroxymethyl-7,8-dihydropterin diphosphate => Dihydropteroate. 6-Hydroxymethyl-7,8-dihydropterin diphosphate + 4-Aminobenzoate <=> Diphosphate + Dihydropteroate (R03067, EC 2.5.1.15). Catalysed by dihydropteroate synthase: folP.
Step 11: Dihydropteroate => Dihydrofolate. ATP + Dihydropteroate + L-Glutamate <=> ADP + Orthophosphate + Dihydrofolate (R02237, EC 6.3.2.12, 6.3.2.17). Catalysed by dihydrofolate synthase / folylpolyglutamate synthase: folC2 (SAME_01389).
Step 12: Dihydrofolate <=> Tetrahydrofolate. Tetrahydrofolate + NAD+ <=> Dihydrofolate + NADH + H+ (R00936, EC 1.5.1.3). Catalysed by dihydrofolate reductase: folA (SAME_01479). Alternatively: Tetrahydrofolate + NADP+ <=> Dihydrofolate + NADPH + H+ (R00939, EC 1.5.1.3). Catalysed by dihydrofolate reductase: folA.

[Further reactions]
7,8-Dihydroneopterin => 7,8-Dihydroxanthopterin. 7,8-Dihydroneopterin + Oxygen <=> 7,8-Dihydroxanthopterin + Formate + Glycolaldehyde (R11037, EC 1.13.11.81). Catalysed by 7,8-dihydroneopterin aldolase/epimerase/oxygenase: folB.
7,8-Dihydroneopterin <=> 7,8-Dihydromonapterin (R11073, EC 5.1.99.8). Catalysed by 7,8-dihydroneopterin aldolase/epimerase/oxygenase: folB.
Dihydrofolate <=> Folate. Dihydrofolate + NAD+ <=> Folate + NADH + H+ (R02235, EC 1.5.1.3). Catalysed by dihydrofolate reductase: folA.
Folate => Tetrahydrofolate. Tetrahydrofolate + 2 NAD+ <=> Folate + 2 NADH + 2 H+ (R00937, EC 1.5.1.3). Catalysed by dihydrofolate reductase: folA.
Tetrahydrofolate <=> THF-L-glutamate. ATP + Tetrahydrofolate + L-Glutamate <=> ADP + Orthophosphate + THF-L-glutamate (R00942, EC 6.3.2.17). Catalysed by dihydrofolate synthase / folylpolyglutamate synthase: folC2.
Folate => Tetrahydrofolate. Tetrahydrofolate + 2 NADP+ <=> Folate + 2 NADPH + 2 H+ (R00940, EC 1.5.1.3). Catalysed by dihydrofolate reductase: folA.
Dihydrofolate <=> Folate. Dihydrofolate + NADP+ <=> Folate + NADPH + H+ (R02236, EC 1.5.1.3). Catalysed by dihydrofolate reductase: folA.
7,8-Dihydrobiopterin => Tetrahydrobiopterin. Tetrahydrobiopterin + NADP+ <=> 7,8-Dihydrobiopterin + NADPH + H+ (R11765, EC 1.5.1.3). Catalysed by dihydrofolate reductase: folA.
THF-polyglutamate <=> THF-polyglutamate. ATP + THF-polyglutamate(n) + L-Glutamate <=> ADP + Orthophosphate + THF-polyglutamate(n+1) (R04241, EC 6.3.2.17). Catalysed by dihydrofolate synthase / folylpolyglutamate synthase: folC2.

This pathway is Folate biosynthesis - Streptococcus acidominimus.
KEGG pathway saco00790
Class: Metabolism > Metabolism of cofactors and vitamins
